# Nucleotide excision repair - Pollicipes pollicipes (gooseneck barnacle)
KEGG pathway ppoi03420
Organism: Pollicipes pollicipes (gooseneck barnacle) (Eukaryotes > Animals > other Arthropods > Crustaceans)
Genes are placed on KEGG's reference pathway by orthology. The organism may not use every step.
Class: Genetic Information Processing > Replication and repair

Nucleotide excision repair (NER) is a mechanism to recognize and repair bulky DNA damage caused by compounds, environmental carcinogens, and exposure to UV-light. In humans hereditary defects in the NER pathway are linked to at least three diseases: xeroderma pigmentosum (XP), Cockayne syndrome (CS), and trichothiodystrophy (TTD). The repair of damaged DNA involves at least 30 polypeptides within two different sub-pathways of NER known as transcription-coupled repair (TCR-NER) and global genome repair (GGR-NER). TCR refers to the expedited repair of lesions located in the actively transcribed strand of genes by RNA polymerase II (RNAP II). In GGR-NER the first step of damage recognition involves XPC-hHR23B complex together with XPE complex (in prokaryotes, uvrAB complex). The following steps of GGR-NER and TCR-NER are similar.

Genes:
  119110418: cyclin-dependent kinase 7-like isoform X1 [K02202; EC 2.7.11.22, 2.7.11.23]
  119110419: cyclin-dependent kinase 7-like [K02202; EC 2.7.11.22, 2.7.11.23]
  PolE1 (119093793): DNA polymerase epsilon catalytic subunit A-like [K02324; EC 2.7.7.7]
  PolE2 (119112672): DNA polymerase epsilon subunit 2-like [K02325; EC 2.7.7.7]
  Chrac-14 (119102771): LOW QUALITY PROTEIN: DNA polymerase epsilon subunit 3-like [K02326; EC 2.7.7.7]
  PolD1 (119091662): DNA polymerase delta catalytic subunit-like [K02327; EC 2.7.7.7]
  PolD2 (119113857): DNA polymerase delta subunit 2-like [K02328]
  119094897: LOW QUALITY PROTEIN: DNA-directed RNA polymerase II subunit RPB1-like [K03006; EC 2.7.7.6]
  119103099: LOW QUALITY PROTEIN: DNA-directed RNA polymerase II subunit RPB1-like [K03006; EC 2.7.7.6]
  119103866: LOW QUALITY PROTEIN: DNA-directed RNA polymerase II subunit RPB1-like [K03006; EC 2.7.7.6]
  Polr2J (119104876): DNA-directed RNA polymerase II subunit RPB11-like [K03008]
  119111529: LOW QUALITY PROTEIN: DNA-directed RNA polymerase II subunit RPB2-like [K03010; EC 2.7.7.6]
  119111855: DNA-directed RNA polymerase II subunit RPB2 [K03010; EC 2.7.7.6]
  119111916: LOW QUALITY PROTEIN: DNA-directed RNA polymerase II subunit RPB2-like [K03010; EC 2.7.7.6]
  Polr2C (119098054): DNA-directed RNA polymerase II subunit RPB3-like [K03011]
  Polr2D (119089555): LOW QUALITY PROTEIN: DNA-directed RNA polymerase II subunit Rpb4-like [K03012]
  Polr2E (119108664): DNA-directed RNA polymerases I, II, and III subunit RPABC1-like [K03013]
  Polr2F (119108714): DNA-directed RNA polymerases I, II, and III subunit RPABC2-like [K03014]
  119106066: DNA-directed RNA polymerase II subunit RPB7 [K03015]
  119107694: DNA-directed RNA polymerase II subunit RPB7 [K03015]
  Polr2I (119093426): DNA-directed RNA polymerase II subunit RPB9-like [K03017]
  Tfb1 (119091942): general transcription factor IIH subunit 1-like [K03141]
  Ssl1 (119098808): general transcription factor IIH subunit 2-like isoform X1 [K03142]
  Tfb4 (119109196): general transcription factor IIH subunit 3-like [K03143]
  PolD3 (119096739): DNA polymerase delta subunit 3-like [K03504]
  119099374: RING-box protein 1A-like [K03868; EC 2.3.2.32]
  119099407: RING-box protein 1A-like [K03868; EC 2.3.2.32]
  119105838: RING-box protein 1A [K03868; EC 2.3.2.32]
  119105852: RING-box protein 1A [K03868; EC 2.3.2.32]
  119090952: proliferating cell nuclear antigen-like [K04802]
  119095517: proliferating cell nuclear antigen-like [K04802]
  119095536: proliferating cell nuclear antigen-like [K04802]
  119105891: cyclin-H-like isoform X1 [K06634]
  119106478: cyclin-H-like isoform X1 [K06634]
  119091829: DNA excision repair protein ERCC-8-like [K10570]
  119109698: cullin-4A-like [K10609]
  119109699: cullin-4A-like [K10609]
  pic (119108127): DNA damage-binding protein 1-like [K10610]
  119096584: replication protein A 32 kDa subunit-A-like [K10739]
  119096875: replication protein A 32 kDa subunit-B-like [K10739]
  119100764: replication factor C subunit 1-like [K10754]
  RfC4 (119112046): replication factor C subunit 2-like [K10755]
  119114216: replication factor C subunit 4-like isoform X1 [K10755]
  119114219: replication factor C subunit 4-like [K10755]
  RfC3 (119110392): LOW QUALITY PROTEIN: replication factor C subunit 5-like [K10756]
  RfC38 (119113025): replication factor C subunit 3-like [K10756]
  119097881: DNA repair protein complementing XP-C cells homolog [K10838]
  119098649: UV excision repair protein RAD23 homolog B-like [K10839]
  119099299: UV excision repair protein RAD23 homolog B-like [K10839]
  119099311: LOW QUALITY PROTEIN: UV excision repair protein RAD23 homolog B-like [K10839]
  119095694: DNA excision repair protein ERCC-6-like [K10841]
  Mat1 (119102572): CDK-activating kinase assembly factor MAT1-like [K10842]
  hay (119096821): general transcription and DNA repair factor IIH helicase subunit XPB-like [K10843; EC 5.6.2.4]
  119093181: LOW QUALITY PROTEIN: general transcription and DNA repair factor IIH helicase subunit XPD-like [K10844; EC 5.6.2.3]
  119093685: general transcription and DNA repair factor IIH helicase subunit XPD-like [K10844; EC 5.6.2.3]
  mus201 (119097390): DNA repair protein complementing XP-G cells homolog [K10846]
  Xpac (119093983): DNA repair protein complementing XP-A cells homolog [K10847]
  119112498: DNA repair endonuclease XPF-like [K10848; EC 3.1.-.-]
  119112738: DNA repair endonuclease XPF-like [K10848; EC 3.1.-.-]
  Ercc1 (119093743): DNA excision repair protein ERCC-1-like isoform X1 [K10849]
